RNA processing > organelle machinery > pre-mRNA splicing > mitochondrial RNA splicing > splicing factor (CFM9)
Brachypodium distachyon, MapMan bin assignment (PLAZA 5.0)

Identifier: 16.11.4.2.7
Parent bin: RNA processing > organelle machinery > pre-mRNA splicing > mitochondrial RNA splicing

Genes assigned to this bin (1):
- LOC100832553 (CRM-domain containing factor CFM3, chloroplastic/mitochondrial)
